Carbamoyl phosphate degradation in Roseburia faecis

Class: Metabolic intermediate metabolism. Proteins placed by automatic annotation (unreviewed entries).

Sub-pathway: CO(2) and NH(3) from carbamoyl phosphate
Step 1 of 1: carbamate kinase (EC 2.7.2.2). Genes: M72_01541 (A0A0M6WBL8)
  hydrogencarbonate + NH4(+) + ATP = carbamoyl phosphate + ADP + H2O + H(+) [RHEA:10152]
